Organism: Rhodotorula taiwanensis. Proteins placed by automatic annotation (unreviewed entries).

Member: tRNA (guanine(46)-N(7))-methyltransferase (EC 2.1.1.33). Genes: TRM8 (BMF94_4039, A0A2S5B7X5)
  guanosine(46) in tRNA + S-adenosyl-L-methionine = N(7)-methylguanosine(46) in tRNA + S-adenosyl-L-homocysteine [RHEA:42708]

Pathway: N(7)-methylguanine-tRNA biosynthesis (trna modification) in Rhodotorula taiwanensis.
